# Benzoate degradation - Mangrovibacter phragmitis
KEGG pathway mphg00362
Organism: Mangrovibacter phragmitis (Prokaryotes > Bacteria > Enterobacteria > Mangrovibacter)
Derived from the reference map by orthology, which does not show that the pathway is active here.
Class: Metabolism > Xenobiotics biodegradation and metabolism

## Reactions
- Cyclohexane-1-carboxylate => trans-4-Hydroxycyclohexanecarboxylate. Cyclohexane-1-carboxylate + 2 Reduced ferredoxin + Oxygen + 2 H+ <=> trans-4-Hydroxycyclohexanecarboxylate + 2 Oxidized ferredoxin + H2O (R13327, EC 1.14.15.40). Catalysed by ferredoxin, 2Fe-2S: fdx (MPHASIOC01_002822).
- 2-Hydroxy-2,4-pentadienoate => 4-Hydroxy-2-oxopentanoate. 2-Hydroxy-2,4-pentadienoate + H2O <=> 4-Hydroxy-2-oxopentanoate (R02601, EC 4.2.1.80). Catalysed by 2-keto-4-pentenoate hydratase: mhpD (MPHASIOC01_003443).
- 4-Hydroxy-2-oxopentanoate => Acetaldehyde + Pyruvate. Acetaldehyde + Pyruvate <=> 4-Hydroxy-2-oxopentanoate (R00750, EC 4.1.3.39). Catalysed by 4-hydroxy 2-oxovalerate aldolase: dmpG (MPHASIOC01_003441).
- Acetaldehyde <=> Acetyl-CoA. Acetaldehyde + CoA + NAD+ <=> Acetyl-CoA + NADH + H+ (R00228, EC 1.2.1.10). Catalysed by acetaldehyde dehydrogenase: MPHASIOC01_003442.
- 2-Hydroxymuconate <=> gamma-Oxalocrotonate (R03966, EC 5.3.2.6). Catalysed by 4-oxalocrotonate tautomerase: pptA (MPHASIOC01_001259), MPHASIOC01_002190.
- 3-Oxoadipyl-CoA => Succinyl-CoA + Acetyl-CoA. Succinyl-CoA + Acetyl-CoA <=> CoA + 3-Oxoadipyl-CoA (R00829, EC 2.3.1.16). Catalysed by acetyl-CoA acyltransferase: fadI (MPHASIOC01_002661), fadA (MPHASIOC01_005204).
- 2-Carboxy-2,5-dihydro-5-oxofuran-2-acetate <=> 2-Oxo-2,3-dihydrofuran-5-acetate. 2-Carboxy-2,5-dihydro-5-oxofuran-2-acetate <=> 2-Oxo-2,3-dihydrofuran-5-acetate + CO2 (R03470, EC 4.1.1.44). Catalysed by 4-carboxymuconolactone decarboxylase: MPHASIOC01_004242.
- 3-Hydroxypimeloyl-CoA => 3-Oxopimeloyl-CoA. 3-Hydroxypimeloyl-CoA + NAD+ <=> 3-Oxopimeloyl-CoA + NADH + H+ (R05305, EC 1.1.1.35). Catalysed by 3-hydroxyacyl-CoA dehydrogenase / enoyl-CoA hydratase / 3-hydroxybutyryl-CoA epimerase: fadJ (MPHASIOC01_002660); 3-hydroxyacyl-CoA dehydrogenase / enoyl-CoA hydratase / 3-hydroxybutyryl-CoA epimerase / enoyl-CoA isomerase: fadB (MPHASIOC01_005203).
- 3-Oxopimeloyl-CoA => Glutaryl-CoA. 3-Oxopimeloyl-CoA + CoA <=> Glutaryl-CoA + Acetyl-CoA (R05586, EC 2.3.1.16). Catalysed by acetyl-CoA acyltransferase: fadI, fadA.
- Crotonoyl-CoA => (S)-3-Hydroxybutanoyl-CoA. (S)-3-Hydroxybutanoyl-CoA <=> Crotonoyl-CoA + H2O (R03026, EC 4.2.1.17). Catalysed by 3-hydroxyacyl-CoA dehydrogenase / enoyl-CoA hydratase / 3-hydroxybutyryl-CoA epimerase: fadJ; 3-hydroxyacyl-CoA dehydrogenase / enoyl-CoA hydratase / 3-hydroxybutyryl-CoA epimerase / enoyl-CoA isomerase: fadB.
- Acetoacetyl-CoA => Acetyl-CoA. 2 Acetyl-CoA <=> CoA + Acetoacetyl-CoA (R00238, EC 2.3.1.16, 2.3.1.9). Catalysed by acetyl-CoA C-acetyltransferase: MPHASIOC01_003263; acetyl-CoA acyltransferase: fadI, fadA.
